# KEGG_MONOLYSOCARDIOLIPIN_ACYLTRANSFERASE

Organism: Populus trichocarpa
Source: PlantGSEA

monolysocardiolipin acyltransferase

Genes (1):
Potri.011G146800
